Tetrahydrofolylpolyglutamate biosynthesis in Loa loa

Class: Cofactor biosynthesis. Proteins placed by automatic annotation (unreviewed entries).

Member: tetrahydrofolate synthase (EC 6.3.2.17). Genes: A0A1I7W1W6
  (6S)-5,6,7,8-tetrahydrofolyl-(gamma-L-Glu)(n) + L-glutamate + ATP = (6S)-5,6,7,8-tetrahydrofolyl-(gamma-L-Glu)(n+1) + ADP + phosphate + H(+) [RHEA:10580]
